Carubv10028397m.g targets (part 1 of 2)
Capsella rubella, PlantRegMap

Method: promoter scan with the factor's binding motif, no further support

Genes with the motif in their promoter (1749):
Carubv10000002m.g, Carubv10000043m.g, Carubv10000051m.g, Carubv10000067m.g, Carubv10000079m.g, Carubv10000097m.g, Carubv10000139m.g, Carubv10000143m.g, Carubv10000168m.g, Carubv10000175m.g, Carubv10000194m.g, Carubv10000198m.g, Carubv10000215m.g, Carubv10000233m.g, Carubv10000270m.g, Carubv10000294m.g, Carubv10000305m.g, Carubv10000320m.g, Carubv10000324m.g, Carubv10000329m.g, Carubv10000342m.g, Carubv10000344m.g, Carubv10000350m.g, Carubv10000380m.g, Carubv10000401m.g,
Carubv10000409m.g, Carubv10000468m.g, Carubv10000486m.g, Carubv10000491m.g, Carubv10000586m.g, Carubv10000612m.g, Carubv10000617m.g, Carubv10000622m.g, Carubv10000653m.g, Carubv10000655m.g, Carubv10000690m.g, Carubv10000693m.g, Carubv10000713m.g, Carubv10000715m.g, Carubv10000726m.g, Carubv10000748m.g, Carubv10000754m.g, Carubv10000755m.g, Carubv10000791m.g, Carubv10000810m.g, Carubv10000814m.g, Carubv10000824m.g, Carubv10000893m.g, Carubv10000898m.g, Carubv10000932m.g,
Carubv10000934m.g, Carubv10000979m.g, Carubv10001001m.g, Carubv10001032m.g, Carubv10001042m.g, Carubv10001057m.g, Carubv10001076m.g, Carubv10001097m.g, Carubv10001102m.g, Carubv10001116m.g, Carubv10001138m.g, Carubv10001139m.g, Carubv10001155m.g, Carubv10001174m.g, Carubv10001214m.g, Carubv10001230m.g, Carubv10001245m.g, Carubv10001255m.g, Carubv10001272m.g, Carubv10001305m.g, Carubv10001307m.g, Carubv10001361m.g, Carubv10001370m.g, Carubv10001382m.g, Carubv10001387m.g,
Carubv10001391m.g, Carubv10001403m.g, Carubv10001432m.g, Carubv10001447m.g, Carubv10001476m.g, Carubv10001492m.g, Carubv10001508m.g, Carubv10001518m.g, Carubv10001534m.g, Carubv10001547m.g, Carubv10001567m.g, Carubv10001596m.g, Carubv10001606m.g, Carubv10001640m.g, Carubv10001655m.g, Carubv10001705m.g, Carubv10001731m.g, Carubv10001734m.g, Carubv10001771m.g, Carubv10001772m.g, Carubv10001782m.g, Carubv10001792m.g, Carubv10001822m.g, Carubv10001823m.g, Carubv10001836m.g,
Carubv10001861m.g, Carubv10001885m.g, Carubv10001897m.g, Carubv10001898m.g, Carubv10001916m.g, Carubv10001931m.g, Carubv10001940m.g, Carubv10001966m.g, Carubv10001973m.g, Carubv10002013m.g, Carubv10002020m.g, Carubv10002081m.g, Carubv10002104m.g, Carubv10002139m.g, Carubv10002161m.g, Carubv10002203m.g, Carubv10002211m.g, Carubv10002212m.g, Carubv10002213m.g, Carubv10002270m.g, Carubv10002279m.g, Carubv10002297m.g, Carubv10002302m.g, Carubv10002330m.g, Carubv10002331m.g,
Carubv10002335m.g, Carubv10002343m.g, Carubv10002363m.g, Carubv10002390m.g, Carubv10002414m.g, Carubv10002429m.g, Carubv10002433m.g, Carubv10002434m.g, Carubv10002445m.g, Carubv10002456m.g, Carubv10002479m.g, Carubv10002482m.g, Carubv10002486m.g, Carubv10002497m.g, Carubv10002499m.g, Carubv10002505m.g, Carubv10002518m.g, Carubv10002519m.g, Carubv10002541m.g, Carubv10002543m.g, Carubv10002551m.g, Carubv10002562m.g, Carubv10002564m.g, Carubv10002575m.g, Carubv10002605m.g,
Carubv10002608m.g, Carubv10002618m.g, Carubv10002672m.g, Carubv10002687m.g, Carubv10002720m.g, Carubv10002745m.g, Carubv10002764m.g, Carubv10002792m.g, Carubv10002812m.g, Carubv10002859m.g, Carubv10002867m.g, Carubv10002870m.g, Carubv10002875m.g, Carubv10002887m.g, Carubv10002898m.g, Carubv10002911m.g, Carubv10002928m.g, Carubv10002930m.g, Carubv10002980m.g, Carubv10002985m.g, Carubv10003000m.g, Carubv10003027m.g, Carubv10003030m.g, Carubv10003033m.g, Carubv10003041m.g,
Carubv10003051m.g, Carubv10003060m.g, Carubv10003064m.g, Carubv10003075m.g, Carubv10003082m.g, Carubv10003091m.g, Carubv10003115m.g, Carubv10003120m.g, Carubv10003132m.g, Carubv10003137m.g, Carubv10003146m.g, Carubv10003149m.g, Carubv10003150m.g, Carubv10003168m.g, Carubv10003254m.g, Carubv10003257m.g, Carubv10003259m.g, Carubv10003270m.g, Carubv10003280m.g, Carubv10003289m.g, Carubv10003301m.g, Carubv10003311m.g, Carubv10003318m.g, Carubv10003332m.g, Carubv10003335m.g,
Carubv10003339m.g, Carubv10003363m.g, Carubv10003384m.g, Carubv10003392m.g, Carubv10003393m.g, Carubv10003404m.g, Carubv10003409m.g, Carubv10003410m.g, Carubv10003427m.g, Carubv10003457m.g, Carubv10003465m.g, Carubv10003475m.g, Carubv10003484m.g, Carubv10003493m.g, Carubv10003503m.g, Carubv10003509m.g, Carubv10003546m.g, Carubv10003549m.g, Carubv10003561m.g, Carubv10003562m.g, Carubv10003584m.g, Carubv10003585m.g, Carubv10003587m.g, Carubv10003614m.g, Carubv10003628m.g,
Carubv10003641m.g, Carubv10003653m.g, Carubv10003668m.g, Carubv10003670m.g, Carubv10003674m.g, Carubv10003682m.g, Carubv10003696m.g, Carubv10003704m.g, Carubv10003725m.g, Carubv10003733m.g, Carubv10003746m.g, Carubv10003747m.g, Carubv10003768m.g, Carubv10003780m.g, Carubv10003791m.g, Carubv10003813m.g, Carubv10003827m.g, Carubv10003830m.g, Carubv10003833m.g, Carubv10003875m.g, Carubv10003895m.g, Carubv10003905m.g, Carubv10003911m.g, Carubv10003912m.g, Carubv10003935m.g,
Carubv10003937m.g, Carubv10003960m.g, Carubv10003976m.g, Carubv10004025m.g, Carubv10004026m.g, Carubv10004107m.g, Carubv10004110m.g, Carubv10004121m.g, Carubv10004133m.g, Carubv10004156m.g, Carubv10004265m.g, Carubv10004282m.g, Carubv10004284m.g, Carubv10004285m.g, Carubv10004287m.g, Carubv10004311m.g, Carubv10004320m.g, Carubv10004360m.g, Carubv10004375m.g, Carubv10004381m.g, Carubv10004386m.g, Carubv10004433m.g, Carubv10004434m.g, Carubv10004437m.g, Carubv10004442m.g,
Carubv10004468m.g, Carubv10004480m.g, Carubv10004486m.g, Carubv10004491m.g, Carubv10004492m.g, Carubv10004519m.g, Carubv10004580m.g, Carubv10004613m.g, Carubv10004615m.g, Carubv10004644m.g, Carubv10004647m.g, Carubv10004662m.g, Carubv10004682m.g, Carubv10004705m.g, Carubv10004722m.g, Carubv10004726m.g, Carubv10004754m.g, Carubv10004776m.g, Carubv10004780m.g, Carubv10004804m.g, Carubv10004831m.g, Carubv10004839m.g, Carubv10004840m.g, Carubv10004843m.g, Carubv10004852m.g,
Carubv10004876m.g, Carubv10004878m.g, Carubv10004914m.g, Carubv10004936m.g, Carubv10004948m.g, Carubv10004987m.g, Carubv10005015m.g, Carubv10005022m.g, Carubv10005035m.g, Carubv10005043m.g, Carubv10005052m.g, Carubv10005074m.g, Carubv10005098m.g, Carubv10005113m.g, Carubv10005143m.g, Carubv10005188m.g, Carubv10005191m.g, Carubv10005205m.g, Carubv10005210m.g, Carubv10005212m.g, Carubv10005225m.g, Carubv10005278m.g, Carubv10005360m.g, Carubv10005382m.g, Carubv10005401m.g,
Carubv10005413m.g, Carubv10005445m.g, Carubv10005475m.g, Carubv10005476m.g, Carubv10005519m.g, Carubv10005544m.g, Carubv10005549m.g, Carubv10005556m.g, Carubv10005571m.g, Carubv10005606m.g, Carubv10005629m.g, Carubv10005664m.g, Carubv10005679m.g, Carubv10005698m.g, Carubv10005714m.g, Carubv10005725m.g, Carubv10005748m.g, Carubv10005769m.g, Carubv10005788m.g, Carubv10005808m.g, Carubv10005912m.g, Carubv10005937m.g, Carubv10005945m.g, Carubv10005949m.g, Carubv10005951m.g,
Carubv10005953m.g, Carubv10005978m.g, Carubv10006001m.g, Carubv10006019m.g, Carubv10006030m.g, Carubv10006031m.g, Carubv10006035m.g, Carubv10006054m.g, Carubv10006075m.g, Carubv10006101m.g, Carubv10006115m.g, Carubv10006147m.g, Carubv10006222m.g, Carubv10006232m.g, Carubv10006302m.g, Carubv10006318m.g, Carubv10006352m.g, Carubv10006386m.g, Carubv10006415m.g, Carubv10006426m.g, Carubv10006445m.g, Carubv10006487m.g, Carubv10006561m.g, Carubv10006566m.g, Carubv10006573m.g,
Carubv10006591m.g, Carubv10006603m.g, Carubv10006615m.g, Carubv10006648m.g, Carubv10006655m.g, Carubv10006698m.g, Carubv10006700m.g, Carubv10006704m.g, Carubv10006717m.g, Carubv10006721m.g, Carubv10006743m.g, Carubv10006751m.g, Carubv10006790m.g, Carubv10006801m.g, Carubv10006802m.g, Carubv10006810m.g, Carubv10006816m.g, Carubv10006824m.g, Carubv10006860m.g, Carubv10006875m.g, Carubv10006892m.g, Carubv10006897m.g, Carubv10006900m.g, Carubv10006924m.g, Carubv10006932m.g,
Carubv10006947m.g, Carubv10006956m.g, Carubv10006961m.g, Carubv10006967m.g, Carubv10006996m.g, Carubv10007009m.g, Carubv10007015m.g, Carubv10007019m.g, Carubv10007028m.g, Carubv10007039m.g, Carubv10007048m.g, Carubv10007056m.g, Carubv10007057m.g, Carubv10007062m.g, Carubv10007064m.g, Carubv10007082m.g, Carubv10007096m.g, Carubv10007123m.g, Carubv10007131m.g, Carubv10007139m.g, Carubv10007145m.g, Carubv10007156m.g, Carubv10007160m.g, Carubv10007172m.g, Carubv10007173m.g,
Carubv10007177m.g, Carubv10007184m.g, Carubv10007188m.g, Carubv10007189m.g, Carubv10007197m.g, Carubv10007223m.g, Carubv10007239m.g, Carubv10007249m.g, Carubv10007256m.g, Carubv10007258m.g, Carubv10007262m.g, Carubv10007278m.g, Carubv10007279m.g, Carubv10007285m.g, Carubv10007297m.g, Carubv10007320m.g, Carubv10007329m.g, Carubv10007331m.g, Carubv10007335m.g, Carubv10007345m.g, Carubv10007361m.g, Carubv10007362m.g, Carubv10007372m.g, Carubv10007374m.g, Carubv10007408m.g,
Carubv10007424m.g, Carubv10007427m.g, Carubv10007436m.g, Carubv10007446m.g, Carubv10007450m.g, Carubv10007457m.g, Carubv10007459m.g, Carubv10007476m.g, Carubv10007478m.g, Carubv10007480m.g, Carubv10007513m.g, Carubv10007536m.g, Carubv10007561m.g, Carubv10007579m.g, Carubv10007586m.g, Carubv10007588m.g, Carubv10007592m.g, Carubv10007601m.g, Carubv10007603m.g, Carubv10007618m.g, Carubv10007635m.g, Carubv10007654m.g, Carubv10007676m.g, Carubv10007719m.g, Carubv10007736m.g,
Carubv10007771m.g, Carubv10007776m.g, Carubv10007782m.g, Carubv10007784m.g, Carubv10007786m.g, Carubv10007805m.g, Carubv10007850m.g, Carubv10007854m.g, Carubv10007855m.g, Carubv10007857m.g, Carubv10007912m.g, Carubv10007921m.g, Carubv10007941m.g, Carubv10007987m.g, Carubv10008014m.g, Carubv10008039m.g, Carubv10008078m.g, Carubv10008099m.g, Carubv10008126m.g, Carubv10008145m.g, Carubv10008167m.g, Carubv10008200m.g, Carubv10008218m.g, Carubv10008236m.g, Carubv10008238m.g,
Carubv10008255m.g, Carubv10008260m.g, Carubv10008303m.g, Carubv10008321m.g, Carubv10008337m.g, Carubv10008338m.g, Carubv10008341m.g, Carubv10008343m.g, Carubv10008360m.g, Carubv10008362m.g, Carubv10008368m.g, Carubv10008439m.g, Carubv10008460m.g, Carubv10008463m.g, Carubv10008467m.g, Carubv10008468m.g, Carubv10008472m.g, Carubv10008501m.g, Carubv10008553m.g, Carubv10008556m.g, Carubv10008567m.g, Carubv10008608m.g, Carubv10008626m.g, Carubv10008659m.g, Carubv10008663m.g,
Carubv10008673m.g, Carubv10008713m.g, Carubv10008723m.g, Carubv10008726m.g, Carubv10008730m.g, Carubv10008734m.g, Carubv10008744m.g, Carubv10008751m.g, Carubv10008775m.g, Carubv10008795m.g, Carubv10008821m.g, Carubv10008822m.g, Carubv10008832m.g, Carubv10008854m.g, Carubv10008876m.g, Carubv10008891m.g, Carubv10008914m.g, Carubv10008919m.g, Carubv10008925m.g, Carubv10008939m.g, Carubv10008948m.g, Carubv10008981m.g, Carubv10009006m.g, Carubv10009047m.g, Carubv10009063m.g,
Carubv10009081m.g, Carubv10009090m.g, Carubv10009137m.g, Carubv10009157m.g, Carubv10009164m.g, Carubv10009192m.g, Carubv10009198m.g, Carubv10009209m.g, Carubv10009243m.g, Carubv10009313m.g, Carubv10009323m.g, Carubv10009341m.g, Carubv10009350m.g, Carubv10009377m.g, Carubv10009385m.g, Carubv10009411m.g, Carubv10009421m.g, Carubv10009429m.g, Carubv10009435m.g, Carubv10009443m.g, Carubv10009475m.g, Carubv10009477m.g, Carubv10009506m.g, Carubv10009512m.g, Carubv10009555m.g,
Carubv10009558m.g, Carubv10009562m.g, Carubv10009566m.g, Carubv10009573m.g, Carubv10009615m.g, Carubv10009644m.g, Carubv10009729m.g, Carubv10009750m.g, Carubv10009754m.g, Carubv10009758m.g, Carubv10009760m.g, Carubv10009763m.g, Carubv10009767m.g, Carubv10009791m.g, Carubv10009796m.g, Carubv10009803m.g, Carubv10009830m.g, Carubv10009846m.g, Carubv10009851m.g, Carubv10009857m.g, Carubv10009890m.g, Carubv10009900m.g, Carubv10009904m.g, Carubv10009915m.g, Carubv10009930m.g,
Carubv10009934m.g, Carubv10009940m.g, Carubv10009945m.g, Carubv10009969m.g, Carubv10010061m.g, Carubv10010062m.g, Carubv10010078m.g, Carubv10010091m.g, Carubv10010098m.g, Carubv10010109m.g, Carubv10010118m.g, Carubv10010121m.g, Carubv10010137m.g, Carubv10010171m.g, Carubv10010175m.g, Carubv10010192m.g, Carubv10010203m.g, Carubv10010209m.g, Carubv10010219m.g, Carubv10010254m.g, Carubv10010297m.g, Carubv10010331m.g, Carubv10010371m.g, Carubv10010377m.g, Carubv10010378m.g,
Carubv10010391m.g, Carubv10010399m.g, Carubv10010413m.g, Carubv10010465m.g, Carubv10010489m.g, Carubv10010493m.g, Carubv10010495m.g, Carubv10010499m.g, Carubv10010516m.g, Carubv10010550m.g, Carubv10010570m.g, Carubv10010572m.g, Carubv10010584m.g, Carubv10010597m.g, Carubv10010619m.g, Carubv10010626m.g, Carubv10010633m.g, Carubv10010657m.g, Carubv10010661m.g, Carubv10010685m.g, Carubv10010709m.g, Carubv10010736m.g, Carubv10010762m.g, Carubv10010765m.g, Carubv10010790m.g,
Carubv10010799m.g, Carubv10010847m.g, Carubv10010880m.g, Carubv10010915m.g, Carubv10010941m.g, Carubv10010944m.g, Carubv10010970m.g, Carubv10010989m.g, Carubv10010991m.g, Carubv10010997m.g, Carubv10011009m.g, Carubv10011024m.g, Carubv10011032m.g, Carubv10011049m.g, Carubv10011081m.g, Carubv10011132m.g, Carubv10011139m.g, Carubv10011141m.g, Carubv10011188m.g, Carubv10011223m.g, Carubv10011234m.g, Carubv10011245m.g, Carubv10011261m.g, Carubv10011277m.g, Carubv10011285m.g,
Carubv10011301m.g, Carubv10011318m.g, Carubv10011333m.g, Carubv10011336m.g, Carubv10011371m.g, Carubv10011375m.g, Carubv10011397m.g, Carubv10011398m.g, Carubv10011404m.g, Carubv10011406m.g, Carubv10011453m.g, Carubv10011463m.g, Carubv10011464m.g, Carubv10011504m.g, Carubv10011518m.g, Carubv10011519m.g, Carubv10011546m.g, Carubv10011558m.g, Carubv10011563m.g, Carubv10011587m.g, Carubv10011598m.g, Carubv10011614m.g, Carubv10011620m.g, Carubv10011622m.g, Carubv10011636m.g,
Carubv10011643m.g, Carubv10011646m.g, Carubv10011664m.g, Carubv10011676m.g, Carubv10011687m.g, Carubv10011731m.g, Carubv10011733m.g, Carubv10011735m.g, Carubv10011743m.g, Carubv10011779m.g, Carubv10011797m.g, Carubv10011811m.g, Carubv10011820m.g, Carubv10011825m.g, Carubv10011826m.g, Carubv10011835m.g, Carubv10011864m.g, Carubv10011876m.g, Carubv10011879m.g, Carubv10011881m.g, Carubv10011903m.g, Carubv10011912m.g, Carubv10011913m.g, Carubv10011924m.g, Carubv10011929m.g,
Carubv10011935m.g, Carubv10011939m.g, Carubv10011943m.g, Carubv10011955m.g, Carubv10011956m.g, Carubv10011999m.g, Carubv10012014m.g, Carubv10012023m.g, Carubv10012030m.g, Carubv10012082m.g, Carubv10012097m.g, Carubv10012099m.g, Carubv10012106m.g, Carubv10012107m.g, Carubv10012110m.g, Carubv10012119m.g, Carubv10012126m.g, Carubv10012131m.g, Carubv10012133m.g, Carubv10012136m.g, Carubv10012147m.g, Carubv10012166m.g, Carubv10012177m.g, Carubv10012178m.g, Carubv10012196m.g,
Carubv10012197m.g, Carubv10012208m.g, Carubv10012217m.g, Carubv10012227m.g, Carubv10012246m.g, Carubv10012261m.g, Carubv10012271m.g, Carubv10012284m.g, Carubv10012285m.g, Carubv10012304m.g, Carubv10012311m.g, Carubv10012341m.g, Carubv10012351m.g, Carubv10012360m.g, Carubv10012362m.g, Carubv10012363m.g, Carubv10012365m.g, Carubv10012370m.g, Carubv10012378m.g, Carubv10012383m.g, Carubv10012397m.g, Carubv10012415m.g, Carubv10012443m.g, Carubv10012446m.g, Carubv10012454m.g,
Carubv10012486m.g, Carubv10012493m.g, Carubv10012511m.g, Carubv10012528m.g, Carubv10012538m.g, Carubv10012541m.g, Carubv10012580m.g, Carubv10012593m.g, Carubv10012612m.g, Carubv10012613m.g, Carubv10012620m.g, Carubv10012624m.g, Carubv10012644m.g, Carubv10012652m.g, Carubv10012660m.g, Carubv10012661m.g, Carubv10012689m.g, Carubv10012693m.g, Carubv10012708m.g, Carubv10012715m.g, Carubv10012716m.g, Carubv10012726m.g, Carubv10012731m.g, Carubv10012778m.g, Carubv10012779m.g,
Carubv10012788m.g, Carubv10012804m.g, Carubv10012851m.g, Carubv10012853m.g, Carubv10012883m.g, Carubv10012903m.g, Carubv10012955m.g, Carubv10012977m.g, Carubv10012989m.g, Carubv10013001m.g, Carubv10013044m.g, Carubv10013114m.g, Carubv10013115m.g, Carubv10013161m.g, Carubv10013169m.g, Carubv10013190m.g, Carubv10013222m.g, Carubv10013236m.g, Carubv10013264m.g, Carubv10013323m.g, Carubv10013351m.g, Carubv10013404m.g, Carubv10013431m.g, Carubv10013499m.g, Carubv10013531m.g,
Carubv10013552m.g, Carubv10013570m.g, Carubv10013578m.g, Carubv10013649m.g, Carubv10013732m.g, Carubv10013742m.g, Carubv10013766m.g, Carubv10013774m.g, Carubv10013778m.g, Carubv10013783m.g, Carubv10013794m.g, Carubv10013806m.g, Carubv10013823m.g, Carubv10013840m.g, Carubv10013845m.g, Carubv10013856m.g, Carubv10013880m.g, Carubv10013895m.g, Carubv10013899m.g, Carubv10013931m.g, Carubv10013942m.g, Carubv10013944m.g, Carubv10013959m.g, Carubv10013977m.g, Carubv10014045m.g,
Carubv10014099m.g, Carubv10014148m.g, Carubv10014186m.g, Carubv10014203m.g, Carubv10014225m.g, Carubv10014234m.g, Carubv10014254m.g, Carubv10014356m.g, Carubv10014405m.g, Carubv10014415m.g, Carubv10014429m.g, Carubv10014464m.g, Carubv10014476m.g, Carubv10014484m.g, Carubv10014490m.g, Carubv10014497m.g, Carubv10014513m.g, Carubv10014557m.g, Carubv10014583m.g, Carubv10014586m.g, Carubv10014618m.g, Carubv10014619m.g, Carubv10014627m.g, Carubv10014645m.g, Carubv10014647m.g
